Tricarboxylic acid cycle in Roseobacter ponti

Class: Carbohydrate metabolism. Proteins placed by automatic annotation (unreviewed entries).

Sub-pathway: isocitrate from oxaloacetate
Step 1 of 2: citrate synthase (unknown stereospecificity) (EC 2.3.3.16); citrate (Si)-synthase (EC 2.3.3.1). Genes: gltA (G3256_06985, A0A858SRE4)
  oxaloacetate + acetyl-CoA + H2O = citrate + CoA + H(+) [RHEA:16845]
Step 2 of 2: aconitate hydratase (EC 4.2.1.3); 2-methylisocitrate dehydratase (EC 4.2.1.99). Genes: acnA (G3256_10400, A0A858SV44)
  citrate = D-threo-isocitrate [RHEA:10336]
  (2S,3R)-3-hydroxybutane-1,2,3-tricarboxylate = 2-methyl-cis-aconitate + H2O [RHEA:17941]

Sub-pathway: succinate from succinyl-CoA (ligase route)
Step 1 of 1: succinate--CoA ligase (ADP-forming) (EC 6.2.1.5); succinate--CoA ligase (GDP-forming) (EC 6.2.1.4). Genes: sucD (G3256_15415, A0A858SU27)
  succinate + ATP + CoA = succinyl-CoA + ADP + phosphate [RHEA:17661]
  GTP + succinate + CoA = succinyl-CoA + GDP + phosphate [RHEA:22120]
Step 1 of 1: succinate--CoA ligase (ADP-forming) (EC 6.2.1.5); succinate--CoA ligase (GDP-forming) (EC 6.2.1.4); malate--CoA ligase (EC 6.2.1.9). Genes: sucC (G3256_15390, A0A858SUR8)
  succinate + ATP + CoA = succinyl-CoA + ADP + phosphate [RHEA:17661]
  GTP + succinate + CoA = succinyl-CoA + GDP + phosphate [RHEA:22120]
  (S)-malate + ATP + CoA = (S)-malyl-CoA + ADP + phosphate [RHEA:26193]

Sub-pathway: fumarate from succinate (eukaryal route)
Step 1 of 1: succinate dehydrogenase (EC 1.3.5.1). Genes: G3256_15315 (A0A858SVY4), G3256_15295 (A0A858SZV2)
  a quinone + succinate = fumarate + a quinol [RHEA:40523]

Sub-pathway: (S)-malate from fumarate
Step 1 of 1: fumarate hydratase (EC 4.2.1.2). Genes: fumC (G3256_07780, A0A858SQX5)
  (S)-malate = fumarate + H2O [RHEA:12460]

Not placed at a step:
Other members. Genes: G3256_11720 (A0A858SVV5), sdhD (G3256_15320, A0A858SY89)
